Organism: Secale cereale
Source: MapMan bin assignment (PLAZA 5.0)

Genes assigned to this bin (3):
- GWHGASIY010318
- GWHGASIY032433
- GWHGASIY010128

MapMan bin: Cell wall organisation > cutin and suberin > cuticular lipid formation > fatty acyl omega-hydroxylase (CYP86A)
Identifier: 21.9.1.1
Parent bin: Cell wall organisation > cutin and suberin > cuticular lipid formation
